Glycerolipid metabolism in Vidua chalybeata

Class: Lipid metabolism. Proteins placed by automatic annotation (unreviewed entries).

Member: diacylglycerol kinase (ATP) (EC 2.7.1.107). Genes: Dgkd (VIDCHA_R11180, A0A851KP57)
  a 1,2-diacyl-sn-glycerol + ATP = a 1,2-diacyl-sn-glycero-3-phosphate + ADP + H(+) [RHEA:10272]
  1,2-di-(9Z-octadecenoyl)-sn-glycerol + ATP = 1,2-di-(9Z-octadecenoyl)-sn-glycero-3-phosphate + ADP + H(+) [RHEA:40327]
Member: diacylglycerol kinase (ATP) (EC 2.7.1.107); alkylglycerol kinase (EC 2.7.1.93). Genes: Dgkq (VIDCHA_R06967, A0A851KCK2)
  a 1,2-diacyl-sn-glycerol + ATP = a 1,2-diacyl-sn-glycero-3-phosphate + ADP + H(+) [RHEA:10272]
  1,2-di-(9Z-octadecenoyl)-sn-glycerol + ATP = 1,2-di-(9Z-octadecenoyl)-sn-glycero-3-phosphate + ADP + H(+) [RHEA:40327]
  1-octadecanoyl-2-(5Z,8Z,11Z,14Z-eicosatetraenoyl)-sn-glycerol + ATP = 1-octadecanoyl-2-(5Z,8Z,11Z,14Z-eicosatetraenoyl)-sn-glycero-3-phosphate + ADP + H(+) [RHEA:40323]
  a 1-O-alkyl-sn-glycerol + ATP = a 1-O-alkyl-sn-glycero-3-phosphate + ADP + H(+) [RHEA:16937]
  1-O-hexadecyl-2-acetyl-sn-glycerol + ATP = 1-O-hexadecyl-2-acetyl-sn-glycero-3-phosphate + ADP + H(+) [RHEA:41676]
  1-O-alkyl-2-acyl-sn-glycerol + ATP = 1-O-alkyl-2-acyl-sn-glycero-3-phosphate + ADP + H(+) [RHEA:44072]
  1-O-hexadecyl-sn-glycerol + ATP = 1-O-hexadecyl-sn-glycero-3-phosphate + ADP + H(+) [RHEA:41672]
Member: diacylglycerol kinase (ATP) (EC 2.7.1.107); alkylglycerol kinase (EC 2.7.1.93). Genes: Dgkz (VIDCHA_R02220, A0A851KVR5)
  a 1,2-diacyl-sn-glycerol + ATP = a 1,2-diacyl-sn-glycero-3-phosphate + ADP + H(+) [RHEA:10272]
  1,2-di-(9Z-octadecenoyl)-sn-glycerol + ATP = 1,2-di-(9Z-octadecenoyl)-sn-glycero-3-phosphate + ADP + H(+) [RHEA:40327]
  1-octadecanoyl-2-(5Z,8Z,11Z,14Z-eicosatetraenoyl)-sn-glycerol + ATP = 1-octadecanoyl-2-(5Z,8Z,11Z,14Z-eicosatetraenoyl)-sn-glycero-3-phosphate + ADP + H(+) [RHEA:40323]
  1,2-didecanoyl-sn-glycerol + ATP = 1,2-didecanoyl-sn-glycero-3-phosphate + ADP + H(+) [RHEA:43428]
  1-O-hexadecyl-2-acetyl-sn-glycerol + ATP = 1-O-hexadecyl-2-acetyl-sn-glycero-3-phosphate + ADP + H(+) [RHEA:41676]
  1-O-hexadecyl-sn-glycerol + ATP = 1-O-hexadecyl-sn-glycero-3-phosphate + ADP + H(+) [RHEA:41672]
  a 1-O-alkyl-sn-glycerol + ATP = a 1-O-alkyl-sn-glycero-3-phosphate + ADP + H(+) [RHEA:16937]
  1-O-alkyl-2-acyl-sn-glycerol + ATP = 1-O-alkyl-2-acyl-sn-glycero-3-phosphate + ADP + H(+) [RHEA:44072]
  1-O-hexadecyl-2-(9Z-octadecenoyl)-sn-glycerol + ATP = 1-O-hexadecyl-2-(9Z-octadecenoyl)-sn-glycero-3-phosphate + ADP + H(+) [RHEA:40407]
  1-O-hexadecyl-2-(5Z,8Z,11Z,14Z-eicosatetraenoyl)-sn-glycerol + ATP = 1-O-hexadecyl-2-(5Z,8Z,11Z,14Z-eicosatetraenoyl)-sn-glycero-3-phosphate + ADP + H(+) [RHEA:40403]
  1-hexadecanoyl-2-(9Z-octadecenoyl)-sn-glycerol + ATP = 1-hexadecanoyl-2-(9Z-octadecenoyl)-sn-glycero-3-phosphate + ADP + H(+) [RHEA:43416]
  1-eicosanoyl-2-(5Z,8Z,11Z,14Z)-eicosatetraenoyl-sn-glycerol + ATP = 1-eicosanoyl-2-(5Z,8Z,11Z,14Z)-eicosatetraenoyl-sn-glycero-3-phosphate + ADP + H(+) [RHEA:40331]
  1,2-di-(5Z,8Z,11Z,14Z)-eicosatetraenoyl-sn-glycerol + ATP = 1,2-di-(5Z,8Z,11Z,14Z)-eicosatetraenoyl-sn-glycero-3-phosphate + ADP + H(+) [RHEA:40351]
  1-hexadecanoyl-2-(5Z,8Z,11Z,14Z-eicosatetraenoyl)-sn-glycerol + ATP = 1-hexadecanoyl-2-(5Z,8Z,11Z,14Z-eicosatetraenoyl)-sn-glycero-3-phosphate + ADP + H(+) [RHEA:40335]
  1,2-ditetradecanoyl-sn-glycerol + ATP = 1,2-ditetradecanoyl-sn-glycero-3-phosphate + ADP + H(+) [RHEA:43444]
  1-(9Z-octadecenoyl)-2-hexadecanoyl-sn-glycerol + ATP = 1-(9Z)-octadecenoyl-2-hexadecanoyl-sn-glycero-3-phosphate + ADP + H(+) [RHEA:43420]
  1-octadecanoyl-2-(9Z-octadecenoyl)-sn-glycerol + ATP = 1-octadecanoyl-2-(9Z-octadecenoyl)-sn-glycero-3-phosphate + ADP + H(+) [RHEA:43424]
  1-octadecanoyl-2-(4Z,7Z,10Z,13Z,16Z,19Z-docosahexaenoyl)-sn-glycerol + ATP = 1-octadecanoyl-2-(4Z,7Z,10Z,13Z,16Z,19Z-docosahexaenoyl)-sn-glycero-3-phosphate + ADP + H(+) [RHEA:40359]
Member: diacylglycerol kinase (ATP) (EC 2.7.1.107); ceramide kinase (EC 2.7.1.138); acylglycerol kinase (EC 2.7.1.94). Genes: Agk (VIDCHA_R02009, A0A851KVH5)
  1,2-di-(9Z-octadecenoyl)-sn-glycerol + ATP = 1,2-di-(9Z-octadecenoyl)-sn-glycero-3-phosphate + ADP + H(+) [RHEA:40327]
  a 1,2-diacyl-sn-glycerol + ATP = a 1,2-diacyl-sn-glycero-3-phosphate + ADP + H(+) [RHEA:10272]
  a 2-acylglycerol + ATP = a 2-acyl-sn-glycerol 3-phosphate + ADP + H(+) [RHEA:39847]
  an N-acylsphing-4-enine + ATP = an N-acylsphing-4-enine 1-phosphate + ADP + H(+) [RHEA:17929]
  a 1-acyl-sn-glycerol + ATP = a 1-acyl-sn-glycero-3-phosphate + ADP + H(+) [RHEA:33747]
  1-(5Z,8Z,11Z,14Z-eicosatetraenoyl)-sn-glycerol + ATP = 1-(5Z,8Z,11Z,14Z-eicosatetraenoyl)-sn-glycero-3-phosphate + ADP + H(+) [RHEA:43328]
  1-hexadecanoyl-sn-glycerol + ATP = 1-hexadecanoyl-sn-glycero-3-phosphate + ADP + H(+) [RHEA:43308]
  N-(hexanoyl)sphing-4-enine + ATP = N-hexanoylsphing-4-enine 1-phosphate + ADP + H(+) [RHEA:43312]
  2-(5Z,8Z,11Z,14Z-eicosatetraenoyl)-glycerol + ATP = 2-(5Z,8Z,11Z,14Z-eicosatetraenoyl)-sn-glycero-3-phosphate + ADP + H(+) [RHEA:43316]
  1-(9Z-octadecenoyl)-sn-glycerol + ATP = 1-(9Z-octadecenoyl)-sn-glycero-3-phosphate + ADP + H(+) [RHEA:41079]
  a monoacylglycerol + ATP = a monoacyl-sn-glycero-3-phosphate + ADP + H(+) [RHEA:19293]
Member: diacylglycerol kinase (ATP) (EC 2.7.1.107). Genes: Dgki (VIDCHA_R02008, A0A851KWP4)
  1,2-di-(9Z-octadecenoyl)-sn-glycerol + ATP = 1,2-di-(9Z-octadecenoyl)-sn-glycero-3-phosphate + ADP + H(+) [RHEA:40327]
  a 1,2-diacyl-sn-glycerol + ATP = a 1,2-diacyl-sn-glycero-3-phosphate + ADP + H(+) [RHEA:10272]
  1-octadecanoyl-2-(5Z,8Z,11Z,14Z-eicosatetraenoyl)-sn-glycerol + ATP = 1-octadecanoyl-2-(5Z,8Z,11Z,14Z-eicosatetraenoyl)-sn-glycero-3-phosphate + ADP + H(+) [RHEA:40323]
Member: diacylglycerol kinase (ATP) (EC 2.7.1.107). Genes: Dgkb_1 (VIDCHA_R03347, A0A851KXI1)
  1,2-di-(9Z-octadecenoyl)-sn-glycerol + ATP = 1,2-di-(9Z-octadecenoyl)-sn-glycero-3-phosphate + ADP + H(+) [RHEA:40327]
  a 1,2-diacyl-sn-glycerol + ATP = a 1,2-diacyl-sn-glycero-3-phosphate + ADP + H(+) [RHEA:10272]
  1-octadecanoyl-2-(5Z,8Z,11Z,14Z-eicosatetraenoyl)-sn-glycerol + ATP = 1-octadecanoyl-2-(5Z,8Z,11Z,14Z-eicosatetraenoyl)-sn-glycero-3-phosphate + ADP + H(+) [RHEA:40323]
  1,2-didecanoyl-sn-glycerol + ATP = 1,2-didecanoyl-sn-glycero-3-phosphate + ADP + H(+) [RHEA:43428]
Member: diacylglycerol kinase (ATP) (EC 2.7.1.107). Genes: Dgke (VIDCHA_R07375, A0A851KE73)
  1,2-di-(9Z-octadecenoyl)-sn-glycerol + ATP = 1,2-di-(9Z-octadecenoyl)-sn-glycero-3-phosphate + ADP + H(+) [RHEA:40327]
  a 1,2-diacyl-sn-glycerol + ATP = a 1,2-diacyl-sn-glycero-3-phosphate + ADP + H(+) [RHEA:10272]
  1-octadecanoyl-2-(9Z,12Z)-octadecadienoyl-sn-glycerol + ATP = 1-octadecanoyl-2-(9Z,12Z-octadecadienoyl)-sn-glycero-3-phosphate + ADP + H(+) [RHEA:40339]
  1-hexadecanoyl-2-(5Z,8Z,11Z,14Z-eicosatetraenoyl)-sn-glycerol + ATP = 1-hexadecanoyl-2-(5Z,8Z,11Z,14Z-eicosatetraenoyl)-sn-glycero-3-phosphate + ADP + H(+) [RHEA:40335]
  1,2-di-(5Z,8Z,11Z,14Z)-eicosatetraenoyl-sn-glycerol + ATP = 1,2-di-(5Z,8Z,11Z,14Z)-eicosatetraenoyl-sn-glycero-3-phosphate + ADP + H(+) [RHEA:40351]
  1-eicosanoyl-2-(5Z,8Z,11Z,14Z)-eicosatetraenoyl-sn-glycerol + ATP = 1-eicosanoyl-2-(5Z,8Z,11Z,14Z)-eicosatetraenoyl-sn-glycero-3-phosphate + ADP + H(+) [RHEA:40331]
  1,2-di-(9Z,12Z-octadecadienoyl)-sn-glycerol + ATP = 1,2-di-(9Z,12Z-octadecadienoyl)-sn-glycero-3-phosphate + ADP + H(+) [RHEA:40355]
